Lipid IV(A) biosynthesis in Helicobacter mehlei

Class: Glycolipid biosynthesis. Proteins placed by automatic annotation (unreviewed entries).

Sub-pathway: lipid IV(A) from (3R)-3-hydroxytetradecanoyl-[acyl-carrier-protein] and UDP-N-acetyl-alpha-D-glucosamine
Step 2 of 6: UDP-3-O-acyl-N-acetylglucosamine deacetylase (EC 3.5.1.108). Genes: lpxC (FNE76_02225, A0A553V1J6)
  a UDP-3-O-[(3R)-3-hydroxyacyl]-N-acetyl-alpha-D-glucosamine + H2O = a UDP-3-O-[(3R)-3-hydroxyacyl]-alpha-D-glucosamine + acetate [RHEA:67816]
Step 6 of 6: tetraacyldisaccharide 4'-kinase (EC 2.7.1.130). Genes: lpxK (FNE76_01805, A0A553V1C9)
  a lipid A disaccharide + ATP = a lipid IVA + ADP + H(+) [RHEA:67840]
